Streptomycin biosynthesis in Gloeocapsopsis dulcis
Subsystem of G._dulcis_model (Drrachelmoore/Gloeocapsopsis_dulcis-GEM), a genome-scale metabolic model of Gloeocapsopsis dulcis. It holds 6 reactions.
The model file names no subsystems; reactions are grouped by the subsystem or pathway that their identifiers have in BiGG, VMH, KEGG or MetaCyc, so a group may be only a fragment of its pathway.

1. 1D-myo-Inositol 3-phosphate phosphohydrolase, EC 3.1.3.25
   H2O + Inositol 3-phosphate => Phosphate + L-Inositol  (cytosol)

2. dTDP-6-deoxy-L-mannose:NADP+ 4-oxidoreductase, EC 1.1.1.133
   NADP + dTDP-rhamnose <=> NADPH + H+ + dTDP-4-oxo-L-rhamnose  (cytosol)

3. dTDP-4-dehydro-6-deoxy-D-glucose 3,5-epimerase, EC 5.1.3.13
   dTDP-4-oxo-6-deoxy-D-glucose <=> dTDP-4-oxo-L-rhamnose  (cytosol)

4. dTTP:alpha-D-glucose-1-phosphate thymidylyltransferase, EC 2.7.7.24
   Glucose-1-phosphate + TTP => PPi + dTDPglucose  (cytosol)

5. dTDPglucose 4,6-hydro-lyase, EC 4.2.1.46
   dTDPglucose => H2O + dTDP-4-oxo-6-deoxy-D-glucose  (cytosol)

6. ATP:D-glucose 6-phosphotransferase, EC 2.7.1.2, 2.7.1.1
   ATP + D-Glucose => ADP + H+ + D-glucose-6-phosphate  (cytosol)